Pyruvate fermentation in Mangrovactinospora gilvigrisea

Class: Fermentation. Proteins placed by automatic annotation (unreviewed entries).

Sub-pathway: formate from pyruvate
Step 1 of 1: formate C-acetyltransferase (EC 2.3.1.54). Genes: BIV57_12530 (A0A1J7BF00)
  formate + acetyl-CoA = pyruvate + CoA [RHEA:11844]
